UDP-alpha-D-glucuronate biosynthesis in Hyphomonas polymorpha PS728

Class: Nucleotide-sugar biosynthesis. Proteins placed by automatic annotation (unreviewed entries).

Sub-pathway: UDP-alpha-D-glucuronate from UDP-alpha-D-glucose
Step 1 of 1: UDP-glucose 6-dehydrogenase (EC 1.1.1.22). Genes: HPO_19332 (A0A062VB42)
  UDP-alpha-D-glucose + 2 NAD(+) + H2O = UDP-alpha-D-glucuronate + 2 NADH + 3 H(+) [RHEA:23596]
